L-valine biosynthesis in Thiosulfativibrio zosterae

Class: Amino-acid biosynthesis. Proteins placed by automatic annotation (unreviewed entries).

Sub-pathway: L-valine from pyruvate
Step 1 of 4: acetolactate synthase (EC 2.2.1.6). Genes: ilvH (THMIRHAT_18070, A0A6F8PPL0), ilvI (THMIRHAT_18080, A0A6F8PPL2)
  2 pyruvate + H(+) = (2S)-2-acetolactate + CO2 [RHEA:25249]
Step 2 of 4: ketol-acid reductoisomerase (NADP(+)) (EC 1.1.1.86); ketol-acid reductoisomerase [NAD(P)(+)] (EC 1.1.1.383). Genes: ilvC (THMIRHAT_18060, A0A6F8PPZ2)
  (2R)-2,3-dihydroxy-3-methylbutanoate + NADP(+) = (2S)-2-acetolactate + NADPH + H(+) [RHEA:22068]
  (2R,3R)-2,3-dihydroxy-3-methylpentanoate + NADP(+) = (S)-2-ethyl-2-hydroxy-3-oxobutanoate + NADPH + H(+) [RHEA:13493]
Step 3 of 4: dihydroxy-acid dehydratase (EC 4.2.1.9). Genes: ilvD (THMIRHAT_06930, A0A6F8PLM6)
  (2R)-2,3-dihydroxy-3-methylbutanoate = 3-methyl-2-oxobutanoate + H2O [RHEA:24809]
  (2R,3R)-2,3-dihydroxy-3-methylpentanoate = (S)-3-methyl-2-oxopentanoate + H2O [RHEA:27694]
Step 4 of 4: branched-chain-amino-acid transaminase (EC 2.6.1.42). Genes: ilvE (THMIRHAT_06360, A0A6F8PLM1)
  L-leucine + 2-oxoglutarate = 4-methyl-2-oxopentanoate + L-glutamate [RHEA:18321]
  L-isoleucine + 2-oxoglutarate = (S)-3-methyl-2-oxopentanoate + L-glutamate [RHEA:24801]
  L-valine + 2-oxoglutarate = 3-methyl-2-oxobutanoate + L-glutamate [RHEA:24813]
